Cell cycle organisation > mitosis and meiosis > chromosome segregation > centromere assembly and maintenance > chromosome passenger complex (CPC) > component BORR
Brassica oleracea, MapMan bin assignment (PLAZA 5.0)

Identifier: 13.3.2.2.1.3
Parent bin: Cell cycle organisation > mitosis and meiosis > chromosome segregation > centromere assembly and maintenance > chromosome passenger complex (CPC)

Genes assigned to this bin (1):
- BolC4t26003H
